EMBL GEMs Kribbella catacumbae DSM 19601: Nucleotide Metabolism
Organism: Kribbella catacumbae DSM 19601
3 reactions and 3 genes.
The model file names no subsystems; reactions are grouped by the subsystem or pathway that their identifiers have in BiGG, VMH, KEGG or MetaCyc, so a group may be only a fragment of its pathway.

reaction | equation | compartment | EC | gene rule | PMID
Adenylate kinase (Inorganic triphosphate) | AMP + Inorganic triphosphate <=> ADP + Diphosphate | cytosol | 2.7.4.3 | WP_026162950.1 | -
CTP synthase  NH3 | ATP + Ammonium + UTP => ADP + CTP + 2 H+ + Phosphate | cytosol | 6.3.4.2 | WP_020390240.1 | -
5-Methylcytosine aminohydrolase | H+ + H2O + 5-Methylcytosine <=> Ammonium + Thymine | cytosol | 3.5.4.1 | WP_020388611.1 | -

Genes: WP_026162950.1, WP_020390240.1, WP_020388611.1